# Arginine biosynthesis - Agromyces archimandritae
KEGG pathway aarc00220
Organism: Agromyces archimandritae (Prokaryotes > Bacteria > Actinomycetota > Agromyces)
Derived from the reference map by orthology, which does not show that the pathway is active here.
Class: Metabolism > Amino acid metabolism

[Ornithine-ammonia cycle (module M00978, complete in this genome)]
1) Ammonia => L-Glutamine. ATP + L-Glutamate + Ammonia <=> ADP + Orthophosphate + L-Glutamine (R00253, EC 6.3.1.2). Catalysed by glutamine synthetase: glnA (G127AT_00635), G127AT_00645, G127AT_02245.
2) L-Glutamine => Carbamoyl phosphate. 2 ATP + L-Glutamine + HCO3- + H2O <=> 2 ADP + Orthophosphate + L-Glutamate + Carbamoyl phosphate (R00575, EC 6.3.5.5). Catalysed by carbamoyl-phosphate synthase large subunit: carB (G127AT_15455); carbamoyl-phosphate synthase small subunit: carA (G127AT_15450).
3) Carbamoyl phosphate => L-Citrulline. Carbamoyl phosphate + L-Ornithine <=> Orthophosphate + L-Citrulline (R01398, EC 2.1.3.3). Catalysed by ornithine carbamoyltransferase: argF (G127AT_01730).
4) L-Citrulline => N-(L-Arginino)succinate. ATP + L-Citrulline + L-Aspartate <=> AMP + Diphosphate + N-(L-Arginino)succinate (R01954, EC 6.3.4.5). Catalysed by argininosuccinate synthase: argG (G127AT_06655).
5) N-(L-Arginino)succinate => L-Arginine. N-(L-Arginino)succinate <=> Fumarate + L-Arginine (R01086, EC 4.3.2.1). Catalysed by argininosuccinate lyase: argH (G127AT_01725).
6) L-Arginine => CO2 + Ammonia. L-Arginine + 2 H2O <=> L-Ornithine + CO2 + 2 Ammonia (R13308, EC 3.5.3.27). Catalysed by arginine dihydrolase: G127AT_08895.

[Ornithine biosynthesis, glutamate => ornithine (module M00028, complete in this genome)]
1) L-Glutamate => N-Acetyl-L-glutamate. Acetyl-CoA + L-Glutamate <=> CoA + N-Acetyl-L-glutamate (R00259, EC 2.3.1.1). Catalysed by amino-acid N-acetyltransferase: G127AT_04870; glutamate N-acetyltransferase / amino-acid N-acetyltransferase: argJ (G127AT_01745).
2) N-Acetyl-L-glutamate => N-Acetyl-L-glutamate 5-phosphate. ATP + N-Acetyl-L-glutamate <=> ADP + N-Acetyl-L-glutamate 5-phosphate (R02649, EC 2.7.2.8). Catalysed by acetylglutamate kinase: argB (G127AT_01740).
3) N-Acetyl-L-glutamate 5-phosphate => N-Acetyl-L-glutamate 5-semialdehyde. N-Acetyl-L-glutamate 5-semialdehyde + Orthophosphate + NADP+ <=> N-Acetyl-L-glutamate 5-phosphate + NADPH + H+ (R03443, EC 1.2.1.38). Catalysed by N-acetyl-gamma-glutamyl-phosphate reductase: G127AT_01750.
4) N-Acetyl-L-glutamate 5-semialdehyde => N-Acetylornithine. N-Acetylornithine + 2-Oxoglutarate <=> N-Acetyl-L-glutamate 5-semialdehyde + L-Glutamate (R02283, EC 2.6.1.11). Catalysed by acetylornithine/N-succinyldiaminopimelate aminotransferase: G127AT_01735.
5) N-Acetylornithine <=> L-Ornithine. N-Acetylornithine + L-Glutamate <=> L-Ornithine + N-Acetyl-L-glutamate (R02282, EC 2.3.1.35). Catalysed by glutamate N-acetyltransferase / amino-acid N-acetyltransferase: argJ.

[Further reactions]
- L-Arginine => L-Ornithine + Urea. L-Arginine + H2O <=> L-Ornithine + Urea (R00551, EC 3.5.3.1). Catalysed by arginase: G127AT_02830.
- L-Glutamate <=> Ammonia. L-Glutamate + NADP+ + H2O <=> 2-Oxoglutarate + Ammonia + NADPH + H+ (R00248, EC 1.4.1.4). Catalysed by glutamate dehydrogenase (NADP+): gdhA (G127AT_07265).
- L-Glutamine => Ammonia. L-Glutamine + H2O <=> L-Glutamate + Ammonia (R00256, EC 3.5.1.2, 6.3.5.5). Catalysed by carbamoyl-phosphate synthase large subunit: carB; carbamoyl-phosphate synthase small subunit: carA; phosphoribosylformylglycinamidine synthase subunit PurQ / glutaminase: purQ (G127AT_06360).
- 2-Oxoglutarate => L-Glutamate. L-Aspartate + 2-Oxoglutarate <=> Oxaloacetate + L-Glutamate (R00355, EC 2.6.1.1). Catalysed by aspartate aminotransferase: G127AT_10160.

[Modules complete in this genome]
- Ornithine biosynthesis, glutamate => ornithine (M00028)
- Arginine biosynthesis, ornithine => arginine (M00844)
- Ornithine-ammonia cycle (M00978)
